Protein sumoylation in Coturnix japonica

Class: Protein modification. Proteins placed by automatic annotation (unreviewed entries).

Other members. Genes: PIAS2 (A0A8C2SXM9), NSMCE2 (A0A8C2T0S9), PIAS4 (A0A8C2TFK2), UBA2 (A0A8C2TVF8), PIAS1 (A0A8C2UDX1)
